Alanine and Aspartate Metabolism in Chthonomonas calidirosea T49
Subsystem of EMBL GEMs Chthonomonas calidirosea T49, a genome-scale metabolic model of Chthonomonas calidirosea T49. It holds 5 reactions and 6 genes.
The model file names no subsystems; reactions are grouped by the subsystem or pathway that their identifiers have in BiGG, VMH, KEGG or MetaCyc, so a group may be only a fragment of its pathway.

reaction | equation | compartment | EC | gene rule | PMID
ALAR: Alanine racemase | L-Alanine ⇌ D-Alanine | cytosol | 5.1.1.1 | WP_016483482.1 | -
ALATA_L: L-alanine transaminase | 2-Oxoglutarate + L-Alanine ⇌ L-Glutamate + Pyruvate | cytosol | 2.6.1.2 | WP_016482055.1 or WP_016483393.1 | -
ASPTA: Aspartate transaminase | 2-Oxoglutarate + L-Aspartate ⇌ L-Glutamate + Oxaloacetate | cytosol | 2.6.1.1 | WP_016482198.1 or WP_016483393.1 | -
ASNN: L-asparaginase | L-Asparagine + H2O → L-Aspartate + Ammonium | cytosol | 3.5.1.38 | WP_016481858.1 | -
ASPO1: L-aspartate oxidase | L-Aspartate + H2O + O2 → Hydrogen peroxide + Ammonium + Oxaloacetate | cytosol | 1.4.3.2 | WP_016482314.1 | -